One subsystem of EMBL GEMs Brevibacillus massiliensis, a genome-scale metabolic model of Brevibacillus massiliensis: 22 reactions and 21 genes.
The model file names no subsystems; reactions are grouped by the subsystem or pathway that their identifiers have in BiGG, VMH, KEGG or MetaCyc, so a group may be only a fragment of its pathway.

1. Adenylosuccinate synthase, EC 6.3.4.4
   L-Aspartate + GTP + IMP => N6-(1,2-Dicarboxyethyl)-AMP + GDP + 2 H+ + Phosphate  (cytosol)
   Genes: WP_019120865.1

2. Adenylsuccinate lyase, EC 4.3.2.2
   N6-(1,2-Dicarboxyethyl)-AMP <=> AMP + Fumarate  (cytosol)
   Genes: WP_019121730.1

3. Adenylosuccinate lyase, EC 4.3.2.2
   (S)-2-[5-Amino-1-(5-phospho-D-ribosyl)imidazole-4-carboxamido]succinate <=> 5-Amino-1-(5-Phospho-D-ribosyl)imidazole-4-carboxamide + Fumarate  (cytosol)
   Genes: WP_019121730.1

4. Phosphoribosylaminoimidazolecarboxamide formyltransferase, EC 2.1.2.3
   10-Formyltetrahydrofolate + 5-Amino-1-(5-Phospho-D-ribosyl)imidazole-4-carboxamide <=> 5-Formamido-1-(5-phospho-D-ribosyl)imidazole-4-carboxamide + 5,6,7,8-Tetrahydrofolate  (cytosol)
   Genes: WP_026074411.1

5. Phosphoribosylglycinamide formyltransferase, EC 2.1.2.2
   10-Formyltetrahydrofolate + N1-(5-Phospho-D-ribosyl)glycinamide <=> N2-Formyl-N1-(5-phospho-D-ribosyl)glycinamide + H+ + 5,6,7,8-Tetrahydrofolate  (cytosol)
   Genes: WP_019121722.1

6. Phosphoribosylaminoimidazole carboxylase (mutase rxn), EC 5.4.99.18
   5-amino-1-(5-phospho-D-ribosyl)imidazole-4-carboxylate <=> 5-phosphoribosyl-5-carboxyaminoimidazole  (cytosol)
   Genes: WP_019120274.1

7. Aspartate carbamoyltransferase, EC 2.1.3.2
   L-Aspartate + Carbamoyl phosphate => N-Carbamoyl-L-aspartate + H+ + Phosphate  (cytosol)
   Genes: WP_019120621.1

8. Dihydroorotase, EC 3.5.2.3
   (S)-Dihydroorotate + H2O <=> N-Carbamoyl-L-aspartate + H+  (cytosol)
   Genes: WP_019120620.1 or WP_019122504.1

9. CTP synthase (glutamine), EC 6.3.4.2
   ATP + L-Glutamine + H2O + UTP => ADP + CTP + L-Glutamate + 2 H+ + Phosphate  (cytosol)
   Genes: WP_019121050.1

10. Dihydoorotic acid dehydrogenase (quinone8)
   (S)-Dihydroorotate + Ubiquinone-8 => Orotate + Ubiquinol-8  (cytosol)
   Genes: WP_019121329.1

11. Orotate phosphoribosyltransferase, EC 2.4.2.10
   Orotidine 5'-phosphate + Diphosphate <=> Orotate + 5-Phospho-alpha-D-ribose 1-diphosphate  (cytosol)
   Genes: WP_026074276.1

12. Glutamine phosphoribosyldiphosphate amidotransferase, EC 2.4.2.14
   L-Glutamine + H2O + 5-Phospho-alpha-D-ribose 1-diphosphate => L-Glutamate + Diphosphate + 5-Phospho-beta-D-ribosylamine  (cytosol)
   Genes: WP_019121724.1

13. Phosphoribosylglycinamide synthase, EC 6.3.4.13
   ATP + Glycine + 5-Phospho-beta-D-ribosylamine <=> ADP + N1-(5-Phospho-D-ribosyl)glycinamide + H+ + Phosphate  (cytosol)
   Genes: WP_019121717.1

14. Dihydroorotic acid (menaquinone-8)
   (S)-Dihydroorotate + Menaquinone 8 => Menaquinol 8 + Orotate  (cytosol)
   Genes: WP_019121329.1

15. Dihydoorotic acid dehydrogenase  irreversible, EC 1.3.99.11
   (S)-Dihydroorotate + O2 => Hydrogen peroxide + Orotate  (cytosol)
   Genes: WP_019121329.1

16. IMP dehydrogenase, EC 1.1.1.205
   H2O + IMP + NAD+ => H+ + NADH + Xanthosine 5'-phosphate  (cytosol)
   Genes: WP_019122764.1 or WP_019123219.1 or WP_051029579.1

17. GMP synthase, EC 6.3.5.2
   ATP + L-Glutamine + H2O + Xanthosine 5'-phosphate => AMP + L-Glutamate + GMP + 2 H+ + Diphosphate  (cytosol)
   Genes: WP_019121740.1

18. Guanylate kinase  GMPdATP, EC 2.7.4.8
   DATP + GMP <=> DADP + GDP  (cytosol)
   Genes: WP_019120588.1

19. Orotidine-5'-phosphate decarboxylase, EC 4.1.1.23
   H+ + Orotidine 5'-phosphate => CO2 + UMP  (cytosol)
   Genes: WP_019120617.1

20. Phosphoribosylaminoimidazole synthase, EC 6.3.3.1
   ATP + 2-(Formamido)-N1-(5-phospho-D-ribosyl)acetamidine => ADP + 5-amino-1-(5-phospho-D-ribosyl)imidazole + 2 H+ + Phosphate  (cytosol)
   Genes: WP_019121723.1

21. Phosphoribosylaminoimidazole carboxylase, EC 6.3.4.18
   5-amino-1-(5-phospho-D-ribosyl)imidazole + ATP + Bicarbonate => 5-phosphoribosyl-5-carboxyaminoimidazole + ADP + H+ + Phosphate  (cytosol)
   Genes: WP_019120274.1

22. Phosphoribosylaminoimidazolesuccinocarboxamide synthase, EC 6.3.2.6
   5-amino-1-(5-phospho-D-ribosyl)imidazole-4-carboxylate + L-Aspartate + ATP => (S)-2-[5-Amino-1-(5-phospho-D-ribosyl)imidazole-4-carboxamido]succinate + ADP + H+ + Phosphate  (cytosol)
   Genes: WP_019121728.1

Genes: WP_019121730.1, WP_019120865.1, WP_026074411.1, WP_019120274.1, WP_019120621.1, WP_019121050.1, WP_019121329.1, WP_019120620.1, WP_019122504.1, WP_019121722.1, WP_019120588.1, WP_019121724.1, WP_019121740.1, WP_019122764.1, WP_019123219.1, WP_051029579.1, WP_019120617.1, WP_026074276.1, WP_019121717.1, WP_019121723.1, WP_019121728.1

Subsystem: Purine and Pyrimidine Biosynthesis